A KEGG organism pathway
Organism: Aquirhabdus parva (Prokaryotes > Bacteria > other Gammaproteobacteria > Aquirhabdus)
Projected from a reference pathway through KEGG orthologs, so not all of it need apply to this organism.

## Genes
- pgaC (HYN46_16140): poly-beta-1,6 N-acetyl-D-glucosamine synthase [K11936; EC 2.4.1.-]
- HYN46_02995: serine acetyltransferase [K00640; EC 2.3.1.30]
- cysE (HYN46_06485): serine O-acetyltransferase [K00640; EC 2.3.1.30]

The pathway described above: Exopolysaccharide biosynthesis - Aquirhabdus parva
KEGG pathway mbah00543
Class: Metabolism > Glycan biosynthesis and metabolism
